# Inositol phosphate metabolism - Rhizophagus irregularis
KEGG pathway rie00562
Organism: Rhizophagus irregularis (Eukaryotes > Fungi > Fungi incertae sedis > Mucoromycota)
Genes are placed on KEGG's reference pathway by orthology. The organism may not use every step.
Class: Metabolism > Carbohydrate metabolism

Reactions:
1-Phosphatidyl-1D-myo-inositol 4-phosphate => 1-Phosphatidyl-D-myo-inositol 4,5-bisphosphate. ATP + 1-Phosphatidyl-1D-myo-inositol 4-phosphate <=> ADP + 1-Phosphatidyl-D-myo-inositol 4,5-bisphosphate (R03469, EC 2.7.1.68). Catalysed by 1-phosphatidylinositol-4-phosphate 5-kinase: OCT59_024504.
3-Oxopropanoate => Acetyl-CoA. 3-Oxopropanoate + CoA + NAD+ <=> Acetyl-CoA + CO2 + NADH + H+ (R00705, EC 1.2.1.18, 1.2.1.27). Catalysed by malonate-semialdehyde dehydrogenase (acetylating) / methylmalonate-semialdehyde dehydrogenase: OCT59_017562.
3-Oxopropanoate => Acetyl-CoA. 3-Oxopropanoate + CoA + NADP+ <=> Acetyl-CoA + CO2 + NADPH + H+ (R00706, EC 1.2.1.18). Catalysed by malonate-semialdehyde dehydrogenase (acetylating) / methylmalonate-semialdehyde dehydrogenase: OCT59_017562.
myo-Inositol => D-Glucuronate. myo-Inositol + Oxygen <=> D-Glucuronate + H2O (R01184, EC 1.13.99.1). Catalysed by inositol oxygenase: OCT59_014527.
Phytic acid => 1-Diphosinositol pentakisphosphate. ATP + Phytic acid <=> ADP + 1-Diphosinositol pentakisphosphate (R05799, EC 2.7.4.24). Catalysed by inositol-hexakisphosphate/diphosphoinositol-pentakisphosphate 1-kinase: OCT59_027937.
5-PP-InsP5 => 1D-myo-Inositol 1,5-bis(diphosphate) 2,3,4,6-tetrakisphosphate. ATP + 5-PP-InsP5 <=> ADP + 1D-myo-Inositol 1,5-bis(diphosphate) 2,3,4,6-tetrakisphosphate (R08964, EC 2.7.4.24). Catalysed by inositol-hexakisphosphate/diphosphoinositol-pentakisphosphate 1-kinase: OCT59_027937.
